A KEGG organism pathway
Organism: Achromobacter deleyi (Prokaryotes > Bacteria > Betaproteobacteria > Achromobacter)
Genes are placed on KEGG's reference pathway by orthology. The organism may not use every step.

Reaction sequence 1:
1. Acetyl-CoA + Oxaloacetate <=> Citrate. Citrate + CoA <=> Acetyl-CoA + H2O + Oxaloacetate (R00351, EC 2.3.3.1, 2.3.3.5). Catalysed by citrate synthase: HLG70_14715, HLG70_23830; 2-methylcitrate synthase: prpC (HLG70_14760).
2. Citrate <=> cis-Aconitate. Citrate <=> cis-Aconitate + H2O (R01325, EC 4.2.1.3). Catalysed by aconitate hydratase: acnA (HLG70_01955), acnA (HLG70_26550), acnA (HLG70_27300); aconitate hydratase 2 / 2-methylisocitrate dehydratase: acnB (HLG70_02000).
3. cis-Aconitate <=> Isocitrate. Isocitrate <=> cis-Aconitate + H2O (R01900, EC 4.2.1.3). Catalysed by aconitate hydratase: acnA; aconitate hydratase 2 / 2-methylisocitrate dehydratase: acnB.
4. Isocitrate => Glyoxylate. Isocitrate <=> Succinate + Glyoxylate (R00479, EC 4.1.3.1). Catalysed by isocitrate/methylisocitrate lyase: aceA (HLG70_02290).
5. Acetyl-CoA + Glyoxylate <=> (S)-Malate. (S)-Malate + CoA <=> Acetyl-CoA + H2O + Glyoxylate (R00472, EC 2.3.3.9). Catalysed by malate synthase: HLG70_22330.
6. (S)-Malate <=> Oxaloacetate. (S)-Malate + NAD+ <=> Oxaloacetate + NADH + H+ (R00342, EC 1.1.1.37). Catalysed by malate dehydrogenase: HLG70_14750.

Reaction sequence 2 (genes listed for only part of it):
1. D-Ribulose 1,5-bisphosphate => 2-Phosphoglycolate + 3-Phospho-D-glycerate. Reaction R03140. No gene is listed for this step.
2. 2-Phosphoglycolate => Glycolate. 2-Phosphoglycolate + H2O <=> Glycolate + Orthophosphate (R01334, EC 3.1.3.18). Catalysed by phosphoglycolate phosphatase: HLG70_15200, HLG70_19975, HLG70_23400.
3. Glycolate + Oxygen <=> Glyoxylate + Hydrogen peroxide (R00475, EC 1.1.3.15). Catalysed by glycolate dehydrogenase FAD-linked subunit: HLG70_13530; glycolate dehydrogenase FAD-binding subunit: glcE (HLG70_13525); glycolate dehydrogenase iron-sulfur subunit: glcF (HLG70_13520).
4. Hydrogen peroxide => Oxygen. 2 Hydrogen peroxide <=> Oxygen + 2 H2O (R00009, EC 1.11.1.6). Catalysed by catalase: HLG70_09180, HLG70_21290, HLG70_21670.
5. From the product of step 3: Glyoxylate + L-Glutamate => 2-Oxoglutarate + Glycine. Glycine + 2-Oxoglutarate <=> Glyoxylate + L-Glutamate (R00372, EC 2.6.1.44, 2.6.1.-). Catalysed by alanine-glyoxylate transaminase / serine-glyoxylate transaminase / serine-pyruvate transaminase: HLG70_05240; 2-aminoadipate transaminase: HLG70_22360, HLG70_23360.
- Alternative to step 5: Glyoxylate => Glycine. L-Alanine + Glyoxylate <=> Pyruvate + Glycine (R00369, EC 2.6.1.44, 2.6.1.-). Catalysed by alanine-glyoxylate transaminase / serine-glyoxylate transaminase / serine-pyruvate transaminase: HLG70_05240; 2-aminoadipate transaminase: HLG70_22360, HLG70_23360.
6. Glycine => L-Serine. 5,10-Methylenetetrahydrofolate + Glycine + H2O <=> Tetrahydrofolate + L-Serine (R00945, EC 2.1.2.1). Catalysed by glycine hydroxymethyltransferase: HLG70_18735, HLG70_24995.
7. L-Serine + Glyoxylate <=> Hydroxypyruvate + Glycine (R00588, EC 2.6.1.45). Catalysed by alanine-glyoxylate transaminase / serine-glyoxylate transaminase / serine-pyruvate transaminase: HLG70_05240.
8. Hydroxypyruvate => D-Glycerate. D-Glycerate + NAD+ <=> Hydroxypyruvate + NADH + H+ (R01388, EC 1.1.1.81). Catalysed by glyoxylate/hydroxypyruvate/2-ketogluconate reductase: HLG70_24445; glyoxylate/hydroxypyruvate reductase: HLG70_18145, HLG70_21525. Alternatively: D-Glycerate + NADP+ <=> Hydroxypyruvate + NADPH + H+ (R01392, EC 1.1.1.79, 1.1.1.81). Catalysed by glyoxylate/hydroxypyruvate/2-ketogluconate reductase: HLG70_24445; glyoxylate/hydroxypyruvate reductase: HLG70_18145, HLG70_21525.
9. D-Glycerate => 3-Phospho-D-glycerate. Reaction R01514. No gene is listed for this step.
10. From the product of step 7: Glycine => Ammonia. Glycine + Tetrahydrofolate + NAD+ <=> 5,10-Methylenetetrahydrofolate + Ammonia + CO2 + NADH + H+ (R01221, EC 1.4.1.27). Catalysed by glycine cleavage system P protein (glycine dehydrogenase): gcvP (HLG70_25780); dihydrolipoyl dehydrogenase: HLG70_05890, lpdA (HLG70_10425), lpdA (HLG70_10760), lpdA (HLG70_14650), lpdA (HLG70_23995); glycine cleavage system T protein (aminomethyltransferase): gcvT (HLG70_25770); glycine cleavage system H protein: gcvH (HLG70_25775).

Further reactions:
- Acetyl-CoA => Acetoacetyl-CoA. 2 Acetyl-CoA <=> CoA + Acetoacetyl-CoA (R00238, EC 2.3.1.9). Catalysed by acetyl-CoA C-acetyltransferase: HLG70_01740, HLG70_02055, HLG70_11595, HLG70_21245.
- Acetoacetyl-CoA => (R)-3-Hydroxybutanoyl-CoA. (R)-3-Hydroxybutanoyl-CoA + NADP+ <=> Acetoacetyl-CoA + NADPH + H+ (R01977, EC 1.1.1.36). Catalysed by acetoacetyl-CoA reductase: phbB (HLG70_14565), HLG70_15930, phbB (HLG70_25630).
- Formate <=> CO2. Formate + NAD+ <=> H+ + CO2 + NADH (R00519, EC 1.17.1.9). Catalysed by formate dehydrogenase major subunit: fdnG (HLG70_20080), fdhF (HLG70_27910); formate dehydrogenase iron-sulfur subunit: fdxH (HLG70_20075), HLG70_27915; formate dehydrogenase subunit delta: HLG70_27900; formate dehydrogenase subunit gamma: HLG70_20070, HLG70_27920.
- Glycolate <=> Glyoxylate. Glycolate + NADP+ <=> Glyoxylate + NADPH + H+ (R00465, EC 1.1.1.79). Catalysed by glyoxylate/hydroxypyruvate/2-ketogluconate reductase: HLG70_24445; glyoxylate/hydroxypyruvate reductase: HLG70_18145, HLG70_21525.
- Glycolate => Glyoxylate. Glycolate + Acceptor <=> Glyoxylate + Reduced acceptor (R00476, EC 1.1.99.14). Catalysed by glycolate dehydrogenase FAD-linked subunit: HLG70_13530; glycolate dehydrogenase FAD-binding subunit: glcE; glycolate dehydrogenase iron-sulfur subunit: glcF.
- L-Glutamate => L-Glutamine. ATP + L-Glutamate + Ammonia <=> ADP + Orthophosphate + L-Glutamine (R00253, EC 6.3.1.2). Catalysed by glutamine synthetase: HLG70_21860.
- D-Glycerate <=> 2-Hydroxy-3-oxopropanoate. D-Glycerate + NAD+ <=> 2-Hydroxy-3-oxopropanoate + NADH + H+ (R01745, EC 1.1.1.60). Catalysed by 2-hydroxy-3-oxopropionate reductase: HLG70_26900.
- D-Glycerate <=> 2-Hydroxy-3-oxopropanoate. D-Glycerate + NADP+ <=> 2-Hydroxy-3-oxopropanoate + NADPH + H+ (R01747, EC 1.1.1.60). Catalysed by 2-hydroxy-3-oxopropionate reductase: HLG70_26900.
- D-Glycerate => 2-Phospho-D-glycerate. D-Glycerate + ATP <=> 2-Phospho-D-glycerate + ADP (R08572, EC 2.7.1.165). Catalysed by glycerate 2-kinase: HLG70_17510.
- Acetate => Acetyl-CoA. ATP + Acetate + CoA <=> AMP + Diphosphate + Acetyl-CoA (R00235, EC 6.2.1.1). Catalysed by acetyl-CoA synthetase: HLG70_11535, HLG70_14800, acs (HLG70_14985), HLG70_25145.
- (R,R)-Tartaric acid <=> Oxaloacetate. (R,R)-Tartaric acid <=> Oxaloacetate + H2O (R00339, EC 4.2.1.32). Catalysed by L(+)-tartrate dehydratase alpha subunit: HLG70_26865; L(+)-tartrate dehydratase beta subunit: HLG70_26870.
- 4-Hydroxy-2-oxoglutarate <=> Pyruvate + Glyoxylate (R00470, EC 4.1.3.42). Catalysed by 2-dehydro-3-deoxyphosphogluconate aldolase / (4S)-4-hydroxy-2-oxoglutarate aldolase: HLG70_17155.
- N-Formylderivatives => Formate. Formamide + H2O <=> Formate + Ammonia (R00524, EC 3.5.1.49). Catalysed by formamidase: HLG70_02865.
- N-Formylderivatives => Formate. N-Formyl-L-glutamate + H2O <=> Formate + L-Glutamate (R00525, EC 3.5.1.68). Catalysed by N-formylglutamate deformylase: hutG (HLG70_11130).
- N-Formylderivatives => Formate. 10-Formyltetrahydrofolate + H2O <=> Formate + Tetrahydrofolate (R00944, EC 3.5.1.10). Catalysed by formyltetrahydrofolate deformylase: purU (HLG70_17245).
- N-Formylderivatives => Formate. L-Formylkynurenine + H2O <=> Formate + L-Kynurenine (R01959, EC 3.5.1.9). Catalysed by arylformamidase: kynB (HLG70_14145).
- meso-Tartaric acid <=> 2-Hydroxy-3-oxosuccinate. meso-Tartaric acid + NAD+ <=> 2-Hydroxy-3-oxosuccinate + NADH + H+ (R02545, EC 1.1.1.93). Catalysed by tartrate dehydrogenase/decarboxylase / D-malate dehydrogenase: HLG70_12890, HLG70_26965, HLG70_27720.
- (R,R)-Tartaric acid <=> 2-Hydroxy-3-oxosuccinate. (R,R)-Tartaric acid + NAD+ <=> 2-Hydroxy-3-oxosuccinate + NADH + H+ (R06180, EC 1.1.1.93). Catalysed by tartrate dehydrogenase/decarboxylase / D-malate dehydrogenase: HLG70_12890, HLG70_26965, HLG70_27720.

Compounds on the reference map, across all species:
Oxygen; CO2; Ammonia; Pyruvate; Acetyl-CoA; L-Glutamate; 2-Oxoglutarate; Hydrogen peroxide; Acetate; Oxaloacetate; Glycine; Succinate; Glyoxylate; L-Aspartate; Formate; L-Glutamine; L-Serine; Succinyl-CoA; Propanoyl-CoA; Glycerone phosphate; Butanoyl-CoA; (S)-Malate; Citrate; Glycolate; Hydroxypyruvate; 3-Phospho-D-glycerate; Oxalate; D-Glycerate; Glycolaldehyde; Isocitrate; Oxalyl-CoA; Acetoacetyl-CoA; cis-Aconitate; meso-Tartaric acid; 2-Phospho-D-glycerate; (S)-Methylmalonyl-CoA; Formyl-CoA; Crotonoyl-CoA; Pentanoyl-CoA; (R,R)-Tartaric acid; Dihydroxyfumarate; 2-Phosphoglycolate; 4-Hydroxy-2-oxoglutarate; 2-Hydroxy-3-oxopropanoate; D-Ribulose 1,5-bisphosphate; (R)-Methylmalonyl-CoA; Ethylene glycol; Mesaconate; 3-Ethylmalate; 3-Oxalomalate; 3-Propylmalate; Formyl phosphate; 2-Hydroxy-3-oxoadipate; 2-Hydroxy-3-oxosuccinate; trans-2,3-Epoxysuccinate; (R)-3-Hydroxybutanoyl-CoA; L-threo-3-Methylaspartate; L-Malyl-CoA; Iminoaspartate; L-erythro-3-Methylmalyl-CoA; 2-Methylfumaryl-CoA; N-Formylderivatives; (2S)-Ethylmalonyl-CoA; (2S)-Methylsuccinyl-CoA; D-erythro-3-Hydroxyaspartate; (2R)-Ethylmalonyl-CoA; D-Ribulose 1-phosphate

The pathway described above: Glyoxylate and dicarboxylate metabolism - Achromobacter deleyi
KEGG pathway ady00630
Class: Metabolism > Carbohydrate metabolism

Modules complete in this genome:
- Glyoxylate cycle (M00012)
- Glycine cleavage system (M00621)

Related pathways:
- Glycolysis / Gluconeogenesis; Citrate cycle (TCA cycle); Pentose phosphate pathway; Ascorbate and aldarate metabolism; Fatty acid degradation; Purine metabolism; Alanine, aspartate and glutamate metabolism; Glycine, serine and threonine metabolism; Cysteine and methionine metabolism; Pyruvate metabolism; Carbon fixation by Calvin cycle; Vitamin B6 metabolism; Nitrogen metabolism
